Organism: Triticum urartu

Inferred computationally, by protein orthology, from the curated rice pathway; names of forms and residue numbers follow that pathway's proteins.

Steps, following the curated links (steps without a link are placed after those that make their inputs):

1. cystathionine beta-lyase
Inputs: H2O + CYSTA
Outputs: L-homocysteine + NH3 + PYR
Takes place in: plastid stroma
Enzyme or catalyst: aminotransferase (LOC_OS11G35040.1) [cytosol]
Where:
  CYSTA = cystathionine
  PYR = pyruvate
  aminotransferase (LOC_OS11G35040.1) = any of LOC125523452, LOC125546608, LOC125517634, CBL, Homologues of aminotransferase / tyrosine transaminase
  Homologues of aminotransferase / tyrosine transaminase = any of LOC125514922, TuG1812G0300003775.01
Next: step 2, step 3

2. 5-methyltetrahydropteroyltriglutamate--homocysteine S-methyltransferase
Inputs: LHCYS + 5-methyltetrahydropteroyltri-L-glutamate
Outputs: L-Met + tetrahydropteroyltri-L-glutamate
Takes place in: cytosol
Enzyme or catalyst: Homologues of 5-methyltetrahydropteroyltriglutamate--homocysteine methyltransferase (LOC_OS12G42876.1), 5-methyltetrahydropteroyltriglutamate-homocysteine S-methyltransferase activity (EC 2.1.1.14)
Where:
  LHCYS = L-homocysteine
  5-methyltetrahydropteroyltri-L-glutamate = 5-methyltetrahydropteroyltri-L-glutamic acid
  L-Met = L-methionine zwitterion
  tetrahydropteroyltri-L-glutamate = tetrahydropteroyltri-L-glutamic acid
  Homologues of 5-methyltetrahydropteroyltriglutamate--homocysteine methyltransferase (LOC_OS12G42876.1) = any of TuG1812G0400000156.01, LOC125530321
Follows, from another pathway: Adenosylhomocysteinase
Leads on, in another pathway, to: Methionine adenosyltransferase

3. S-methyl-L-methionine+L-homocysteine->L-methionine
Inputs: LHCYS + SMM
Outputs: L-Met
Takes place in: cytosol
Enzyme or catalyst: homocysteine S-methyltransferase, S-adenosylmethionine-homocysteine S-methyltransferase activity (EC 2.1.1.10)
Where:
  SMM = S-methyl-L-methionine zwitterion
  homocysteine S-methyltransferase = any of HMT-1, LOC125507861
Follows, from another pathway: Methionine S-methyltransferase
Leads on, in another pathway, to: Methionine S-methyltransferase

4. homocysteine S-methyltransferase
Inputs: LHCYS + AdoMet
Outputs: AdoHcy + L-Met
Takes place in: cytosol
Enzyme or catalyst: homocysteine S-methyltransferase
Where:
  AdoMet = S-adenosyl-L-methionine zwitterion
  AdoHcy = S-adenosyl-L-homocysteine zwitterion

Genes (10): CBL, HMT-1, LOC125507861, LOC125514922, LOC125517634, LOC125523452, LOC125530321, LOC125546608, TuG1812G0300003775.01, TuG1812G0400000156.01

Name of the pathway: Methionine biosynthesis II
Plant Reactome R-TUR-1119400; GO: L-methionine biosynthetic process (GO:0071265)

Parent pathway: Amino acid biosynthesis